CTP biosynthesis via de novo pathway in Candidatus Accumulibacter cognatus

Class: Pyrimidine metabolism. Proteins placed by automatic annotation (unreviewed entries).

Sub-pathway: UDP from UMP (UMPK route)
Step 1 of 1: UMP kinase (EC 2.7.4.22). Genes: pyrH (AW06_003863, A0A080MD57)
  UMP + ATP = UDP + ADP [RHEA:24400]

Sub-pathway: CTP from UDP
Step 2 of 2: CTP synthase (glutamine hydrolyzing) (EC 6.3.4.2). Genes: pyrG (AW06_002303, A0A080MH99)
  UTP + L-glutamine + ATP + H2O = CTP + L-glutamate + ADP + phosphate + 2 H(+) [RHEA:26426]
  L-glutamine + H2O = L-glutamate + NH4(+) [RHEA:15889]
  UTP + NH4(+) + ATP = CTP + ADP + phosphate + 2 H(+) [RHEA:16597]
